Isopentenyl diphosphate biosynthesis via mevalonate pathway in Plesiocystis pacifica SIR-1

Class: Isoprenoid biosynthesis. Proteins placed by automatic annotation (unreviewed entries).

Other members. Genes: PPSIR1_11175 (A6G138)
